Adenosylcobalamin biosynthesis in Affinirhizobium rhizoryzae

Class: Cofactor biosynthesis. Proteins placed by automatic annotation (unreviewed entries).

Sub-pathway: cob(II)yrinate a,c-diamide from precorrin-2 (aerobic route)
Step 9 of 10: hydrogenobyrinic acid a,c-diamide synthase (glutamine-hydrolyzing) (EC 6.3.5.9). Genes: cobB (GGQ72_003402, A0A7W6LI78)
  hydrogenobyrinate + 2 L-glutamine + 2 ATP + 2 H2O = hydrogenobyrinate a,c-diamide + 2 L-glutamate + 2 ADP + 2 phosphate + 2 H(+) [RHEA:12544]

Sub-pathway: cob(II)yrinate a,c-diamide from sirohydrochlorin (anaerobic route)
Step 6 of 10: cobalt-precorrin-5B (C(1))-methyltransferase (EC 2.1.1.195). Genes: cbiD (GGQ72_003401, A0A7W6LI77)
  Co-precorrin-5B + S-adenosyl-L-methionine = Co-precorrin-6A + S-adenosyl-L-homocysteine [RHEA:26285]

Sub-pathway: adenosylcobalamin from cob(II)yrinate a,c-diamide
Step 2 of 7: corrinoid adenosyltransferase (EC 2.5.1.17). Genes: GGQ72_003131 (A0A7W6LHN4)
  2 cob(II)yrinate a,c diamide + reduced [electron-transfer flavoprotein] + 2 ATP = 2 adenosylcob(III)yrinate a,c-diamide + 2 triphosphate + oxidized [electron-transfer flavoprotein] + 3 H(+) [RHEA:11528]
  2 cob(II)alamin + reduced [electron-transfer flavoprotein] + 2 ATP = 2 adenosylcob(III)alamin + 2 triphosphate + oxidized [electron-transfer flavoprotein] + 3 H(+) [RHEA:28671]
Step 2 of 7: corrinoid adenosyltransferase (EC 2.5.1.17). Genes: GGQ72_003389 (A0A7W6LKD4)
  2 cob(II)alamin + reduced [electron-transfer flavoprotein] + 2 ATP = 2 adenosylcob(III)alamin + 2 triphosphate + oxidized [electron-transfer flavoprotein] + 3 H(+) [RHEA:28671]
  2 cob(II)yrinate a,c diamide + reduced [electron-transfer flavoprotein] + 2 ATP = 2 adenosylcob(III)yrinate a,c-diamide + 2 triphosphate + oxidized [electron-transfer flavoprotein] + 3 H(+) [RHEA:11528]
Step 5 of 7: adenosylcobinamide-phosphate guanylyltransferase (EC 2.7.7.62); adenosylcobinamide kinase (EC 2.7.1.156). Genes: GGQ72_000376 (A0A7W6LER8)
  adenosylcob(III)inamide phosphate + GTP + H(+) = adenosylcob(III)inamide-GDP + diphosphate [RHEA:22712]
  adenosylcob(III)inamide + ATP = adenosylcob(III)inamide phosphate + ADP + H(+) [RHEA:15769]
  adenosylcob(III)inamide + GTP = adenosylcob(III)inamide phosphate + GDP + H(+) [RHEA:15765]
Step 7 of 7: adenosylcobinamide-GDP ribazoletransferase (EC 2.7.8.26). Genes: cobS (GGQ72_000420, A0A7W6LCW6)
  alpha-ribazole 5'-phosphate + adenosylcob(III)inamide-GDP = adenosylcob(III)alamin 5'-phosphate + GMP + H(+) [RHEA:23560]
  alpha-ribazole + adenosylcob(III)inamide-GDP = adenosylcob(III)alamin + GMP + H(+) [RHEA:16049]

Not placed at a step:
Member: threonine-phosphate decarboxylase (EC 4.1.1.81). Genes: GGQ72_003386 (A0A7W6LI63)
  O-phospho-L-threonine + H(+) = (R)-1-aminopropan-2-yl phosphate + CO2 [RHEA:11492]
Other members. Genes: cobD (GGQ72_003387, A0A7W6LI66), GGQ72_003400 (A0A7W6LI69), GGQ72_003398 (A0A7W6LI92), cobQ (GGQ72_003388, A0A7W6LIE9), GGQ72_003395 (A0A7W6PRS8), GGQ72_003396 (A0A7W6PSC3), GGQ72_003394 (A0A7W6PT66), GGQ72_003397 (A0A7W6PTI6)
